Pathway: Histidine metabolism - Aciduricibacillus chroicocephali
KEGG pathway achp00340
Organism: Aciduricibacillus chroicocephali (Prokaryotes > Bacteria > Bacilli > Aciduricibacillus)
The steps and any description are KEGG's general ones. This genome's genes are matched to them by orthology.
Only part of this genome's gene assignments is listed here.
Class: Metabolism > Amino acid metabolism

Histidine biosynthesis, PRPP => histidine (module M00026, complete in this genome)
Step 1: 5-Phospho-alpha-D-ribose 1-diphosphate <=> 1-(5-Phospho-D-ribosyl)-ATP. 1-(5-Phospho-D-ribosyl)-ATP + Diphosphate <=> ATP + 5-Phospho-alpha-D-ribose 1-diphosphate (R01071, EC 2.4.2.17). Catalysed by ATP phosphoribosyltransferase: hisG (QR721_02400); ATP phosphoribosyltransferase regulatory subunit: hisZ (QR721_02405).
Step 2: 1-(5-Phospho-D-ribosyl)-ATP => Phosphoribosyl-AMP. 1-(5-Phospho-D-ribosyl)-ATP + H2O <=> Phosphoribosyl-AMP + Diphosphate (R04035, EC 3.6.1.31). Catalysed by phosphoribosyl-AMP cyclohydrolase / phosphoribosyl-ATP pyrophosphohydrolase: hisIE (QR721_02370).
Step 3: Phosphoribosyl-AMP => 5-(5-Phospho-D-ribosylaminoformimino)-1-(5-phosphoribosyl)-imidazole-4-carboxamide. Phosphoribosyl-AMP + H2O <=> 5-(5-Phospho-D-ribosylaminoformimino)-1-(5-phosphoribosyl)-imidazole-4-carboxamide (R04037, EC 3.5.4.19). Catalysed by phosphoribosyl-AMP cyclohydrolase / phosphoribosyl-ATP pyrophosphohydrolase: hisIE.
Step 4: 5-(5-Phospho-D-ribosylaminoformimino)-1-(5-phosphoribosyl)-imidazole-4-carboxamide <=> N-(5'-Phospho-D-1'-ribulosylformimino)-5-amino-1-(5''-phospho-D-ribosyl)-4-imidazolecarboxamide (R04640, EC 5.3.1.16). Catalysed by phosphoribosylformimino-5-aminoimidazole carboxamide ribotide isomerase: hisA (QR721_02380).
Step 5: N-(5'-Phospho-D-1'-ribulosylformimino)-5-amino-1-(5''-phospho-D-ribosyl)-4-imidazolecarboxamide => D-erythro-1-(Imidazol-4-yl)glycerol 3-phosphate. N-(5'-Phospho-D-1'-ribulosylformimino)-5-amino-1-(5''-phospho-D-ribosyl)-4-imidazolecarboxamide + L-Glutamine <=> D-erythro-1-(Imidazol-4-yl)glycerol 3-phosphate + 1-(5'-Phosphoribosyl)-5-amino-4-imidazolecarboxamide + L-Glutamate (R04558, EC 4.3.2.10). Catalysed by imidazole glycerol-phosphate synthase subunit HisF: hisF (QR721_02375); imidazole glycerol-phosphate synthase subunit HisH: hisH (QR721_02385).
Step 6: D-erythro-1-(Imidazol-4-yl)glycerol 3-phosphate => 3-(Imidazol-4-yl)-2-oxopropyl phosphate. D-erythro-1-(Imidazol-4-yl)glycerol 3-phosphate <=> 3-(Imidazol-4-yl)-2-oxopropyl phosphate + H2O (R03457, EC 4.2.1.19). Catalysed by imidazoleglycerol-phosphate dehydratase: hisB (QR721_02390).
Step 7: 3-(Imidazol-4-yl)-2-oxopropyl phosphate <=> L-Histidinol phosphate. L-Histidinol phosphate + 2-Oxoglutarate <=> 3-(Imidazol-4-yl)-2-oxopropyl phosphate + L-Glutamate (R03243, EC 2.6.1.9). Catalysed by histidinol-phosphate aminotransferase: hisC (QR721_02365), hisC (QR721_07150).
Step 8: L-Histidinol phosphate => L-Histidinol. L-Histidinol phosphate + H2O <=> L-Histidinol + Orthophosphate (R03013, EC 3.1.3.15). Catalysed by histidinol-phosphatase (PHP family): QR721_02410.
Step 9: L-Histidinol => L-Histidinal. L-Histidinol + NAD+ <=> L-Histidinal + NADH + H+ (R03012, EC 1.1.1.23). Catalysed by histidinol dehydrogenase: hisD (QR721_02395).
Step 10: L-Histidinal => L-Histidine. L-Histidinal + H2O + NAD+ <=> L-Histidine + NADH + H+ (R01163, EC 1.1.1.23). Catalysed by histidinol dehydrogenase: hisD.

Further reactions
  Imidazole-4-acetaldehyde => Imidazole-4-acetate. Imidazole-4-acetaldehyde + NAD+ + H2O <=> Imidazole-4-acetate + NADH + H+ (R04065, EC 1.2.1.3). Catalysed by aldehyde dehydrogenase (NAD+): QR721_03195, QR721_06840.

Modules complete in this genome
  Histidine biosynthesis, PRPP => histidine (M00026)
